Pathway: alpha-Linolenic acid metabolism - Melittangium boletus
KEGG pathway mbd00592
Organism: Melittangium boletus (Prokaryotes > Bacteria > Myxococcota > Melittangium)
Derived from the reference map by orthology, which does not show that the pathway is active here.
Only part of this genome's gene assignments is listed here.
Class: Metabolism > Lipid metabolism

## Reactions
- 3-Oxo-OPC8-CoA => OPC6-CoA. OPC6-CoA + Acetyl-CoA <=> CoA + 3-Oxo-OPC8-CoA (R07891, EC 2.3.1.16). Catalysed by acetyl-CoA acyltransferase: MEBOL_005462, MEBOL_005627.
- 3-Oxo-OPC6-CoA => OPC4-CoA. OPC4-CoA + Acetyl-CoA <=> CoA + 3-Oxo-OPC6-CoA (R07895, EC 2.3.1.16). Catalysed by acetyl-CoA acyltransferase: MEBOL_005462, MEBOL_005627.
- 3-Oxo-OPC4-CoA => (+)-7-Isojasmonic acid CoA. (+)-7-Isojasmonic acid CoA + Acetyl-CoA <=> CoA + 3-Oxo-OPC4-CoA (R07899, EC 2.3.1.16). Catalysed by acetyl-CoA acyltransferase: MEBOL_005462, MEBOL_005627.
